# Bacterial secretion system - Actinomyces capricornis
KEGG pathway acap03070
Organism: Actinomyces capricornis (Prokaryotes > Bacteria > Actinomycetota > Actinomyces)
Projected from a reference pathway through KEGG orthologs, so not all of it need apply to this organism.
Class: Environmental Information Processing > Membrane transport

[Genes]
secD (MANAM107_23420): protein translocase subunit SecD [K03072]
secF (MANAM107_23430): protein-export membrane protein SecF [K03074]
secE (MANAM107_16390): protein translocase subunit SecE [K03073]
secG (MANAM107_24810): preprotein translocase subunit SecG [K03075]
secY (MANAM107_16850): protein translocase subunit SecY [K03076]
MANAM107_23410: hypothetical protein [K03210]
MANAM107_11320: membrane protein insertase YidC [K03217]
secA (MANAM107_04830): protein translocase subunit SecA [K03070; EC 7.4.2.8]
MANAM107_02190: hypothetical protein [K03110]
ffh (MANAM107_02120): signal recognition particle protein [K03106; EC 3.6.5.4]
MANAM107_25470: hypothetical protein [K03116]
tatC (MANAM107_25460): Sec-independent protein translocase protein TatC [K03118]
